FMN biosynthesis in Malonomonas rubra DSM 5091

Class: Cofactor biosynthesis. Proteins placed by automatic annotation (unreviewed entries).

Sub-pathway: FMN from riboflavin (ATP route)
Step 1 of 1: riboflavin kinase (EC 2.7.1.26); FAD synthase (EC 2.7.7.2). Genes: SAMN02745165_00586 (A0A1M6D8N3)
  riboflavin + ATP = FMN + ADP + H(+) [RHEA:14357]
  FMN + ATP + H(+) = FAD + diphosphate [RHEA:17237]
